# RNA processing > RNA 3'-end processing > mRNA polyadenylation > Cleavage and Polyadenylation Specificity Factor (CPSF) complex > component Pfs2/FY

Organism: Amborella trichopoda
Source: MapMan bin assignment (PLAZA 5.0)

Genes assigned to this bin (1):
- ATR0745G072

Identifier: 16.3.1.2.7
Parent bin: RNA processing > RNA 3'-end processing > mRNA polyadenylation > Cleavage and Polyadenylation Specificity Factor (CPSF) complex
